D-ribose degradation in Sphingobacterium yanglingense

Class: Carbohydrate metabolism. Proteins placed by automatic annotation (unreviewed entries).

Sub-pathway: D-ribose 5-phosphate from beta-D-ribopyranose
Step 2 of 2: ribokinase (EC 2.7.1.15). Genes: rbsK (CLV99_1246, A0A4R6WSU1)
  D-ribose + ATP = D-ribose 5-phosphate + ADP + H(+) [RHEA:13697]
